Pathway: Tryptophan metabolism - Acidimicrobium ferrooxidans
KEGG pathway afo00380
Organism: Acidimicrobium ferrooxidans (Prokaryotes > Bacteria > Actinomycetota > Acidimicrobium)
Derived from the reference map by orthology, which does not show that the pathway is active here.
Class: Metabolism > Amino acid metabolism

[Reactions]
* 3-Hydroxyanthranilate => Cinnavalininate. 2 3-Hydroxyanthranilate + 4 Oxygen <=> Cinnavalininate + 2 Superoxide + 2 Hydrogen peroxide + 2 H+ (R02670, EC 1.11.1.21). Catalysed by catalase-peroxidase: Afer_0295.
* (Indol-3-yl)acetamide => Indole-3-acetate. (Indol-3-yl)acetamide + H2O <=> Indole-3-acetate + Ammonia (R03096, EC 3.5.1.4). Catalysed by amidase: Afer_0232, Afer_1194, Afer_1458, Afer_1642.
* 2-Oxoadipate => Glutaryl-CoA. 2-Oxoadipate + CoA + NAD+ <=> Glutaryl-CoA + CO2 + NADH + H+ (R01933, EC 1.2.1.-). Catalysed by dihydrolipoyl dehydrogenase: Afer_0293, Afer_0717, Afer_0826.
* Acetoacetyl-CoA => Acetyl-CoA. 2 Acetyl-CoA <=> CoA + Acetoacetyl-CoA (R00238, EC 2.3.1.9). Catalysed by acetyl-CoA C-acetyltransferase: Afer_0106, Afer_0261.

[Compounds on the reference map, across all species]
Acetyl-CoA; L-Tryptophan; Anthranilate; 2-Oxoadipate; L-Kynurenine; Indolepyruvate; Acetoacetyl-CoA; Tryptamine; Indole; Glutaryl-CoA; 3-Hydroxyanthranilate; Indole-3-acetaldehyde; 5-Hydroxy-L-tryptophan; Serotonin; Crotonoyl-CoA; Indole-3-acetate; Indole-3-ethanol; N-Acetylserotonin; 7,8-Dihydroxykynurenate; (S)-3-Hydroxybutanoyl-CoA; 7,8-Dihydro-7,8-dihydroxykynurenate; 4-(2-Aminophenyl)-2,4-dioxobutanoate; Melatonin; 4-Hydroxy-2-quinolinecarboxylic acid; 2-Aminophenol; 2-Aminophenoxazin-3-one; N-Acetylisatin; 2-Aminomuconate; N-Acetylindoxyl; Xanthurenic acid; (Indol-3-yl)acetamide; L-Formylkynurenine; 2,3-Dihydroxyindole; Indole-3-acetaldehyde oxime; 3-Indoleacetonitrile; 3-Hydroxy-L-kynurenine; (Indol-3-yl)glycolaldehyde; gamma-Oxalocrotonate; 2-Formylaminobenzaldehyde; Quinolinate; 2-Aminomuconate semialdehyde; 2-Amino-3-carboxymuconate semialdehyde; 5-Hydroxyindoleacetaldehyde; 5-Hydroxyindoleacetate; 3-Hydroxykynurenamine; 4,8-Dihydroxyquinoline; 5-Hydroxykynurenamine; 4,6-Dihydroxyquinoline; Cinnavalininate; 5-(3'-Carboxy-3'-oxopropenyl)-4,6-dihydroxypicolinate; Formyl-N-acetyl-5-methoxykynurenamine; 6-Hydroxymelatonin; 3-Methylindolepyruvate; 4-(2-Amino-3-hydroxyphenyl)-2,4-dioxobutanoate; 5-Hydroxyindolepyruvate; Formyl-5-hydroxykynurenamine; 5-Hydroxy-N-formylkynurenine; 5-Hydroxykynurenine; 4-(2-Amino-5-hydroxyphenyl)-2,4-dioxobutanoate; Formylanthranilate; 5-(2'-Formylethyl)-4,6-dihydroxypicolinate; 5-(2'-Carboxyethyl)-4,6-dihydroxypicolinate; 5-(3'-Carboxy-3'-oxopropyl)-4,6-dihydroxypicolinate; Indoxyl; 5-Methoxytryptamine; 5-Methoxyindoleacetate; 6-Hydroxykynurenate; 8-Methoxykynurenate; 3-Methoxyanthranilate; 5-Hydroxyindoleacetylglycine; 3-Methyldioxyindole; 2-Formaminobenzoylacetate; Glucobrassicin; N-Methylserotonin; N-Methyltryptamine; Skatole; Picolinic acid; Indolylmethylthiohydroximate; Indolylmethyl-desulfoglucosinolate; S-(Indolylmethylthiohydroximoyl)-L-cysteine; N-Hydroxyl-tryptamine; (R)-(Indol-3-yl)lactate; 2-Oxoindole-3-acetate

[Related pathways]
* Glycolysis / Gluconeogenesis; Benzoate degradation; Phenylalanine, tyrosine and tryptophan biosynthesis; Aminobenzoate degradation; Nicotinate and nicotinamide metabolism
